# PLA2G6
Organism: Homo sapiens
Evidence: text mining, prediction, high-throughput screens or automatic expansion of pathway diagrams; not curated as such by hand
Identifier: O60733
Protein name: 85/88 kDa calcium-independent phospholipase A2

Text-mined or predicted regulation:
KAT5 (Histone acetyltransferase KAT5) induces transcription of PLA2G6 [ExTRI; PMID 24518041]
PITX2 (Pituitary homeobox 2) induces transcription of PLA2G6 [ExTRI; PMID 17613534]
Transcription factors without a cited paper, each regulates transcription of PLA2G6: ASCL1, ELF3 [HOCOMOCO, ReMap, DoRothEA confidence C]; ATF1, ATF3, ATF7, BACH1, BACH2, BHLHE40, CLOCK, CREB1, CREB3, CREM, CUX1, ELF1, FOXK2, FOXP2, GFI1B, HSF1, IRF1, IRF9, JUND, KLF1, KLF4, KLF6, KLF9, MBD1, MEIS1, MEIS2, MNT, NCOA1, NEUROD1, NFE2, NFE2L2, NFYB, NR2F2, NR2F6, PKNOX1, POU2F2, RELA, SOX6, TCF3, TFAP2A, TFAP4, THAP1, TP63, USF2, ZBTB7A, ZEB2, ZHX1, ZNF175, ZNF318, ZNF384, ZNF589, ZNF92 [ReMap, DoRothEA confidence D]; CEBPA, CTCF, EGR1, ESR1, ETS1, FOS, FOXA1, HNF4A, PRDM14, STAT1, TFAP2C [PAZAR, DoRothEA confidence D]; E2F4, MITF, TAL1, ZNF263 [PAZAR, ReMap, DoRothEA confidence B]; GATA3 [HOCOMOCO, PAZAR, DoRothEA confidence C]; MAX [JASPAR, ReMap, DoRothEA confidence C]; MYB [RegNetwork, TRED, DoRothEA confidence D]; SREBF1, USF1 [ENCODE-proximal, ReMap, DoRothEA confidence D]; YY1 [ENCODE-proximal]